Protein biosynthesis > ribosome biogenesis > small ribosomal subunit (SSU) > SSU processome > pre-40S ribosomal subunit nuclear assembly > MPP10 module
Digitaria exilis, MapMan bin assignment (PLAZA 5.0)

Identifier: 17.1.3.2.1.1
Parent bin: Protein biosynthesis > ribosome biogenesis > small ribosomal subunit (SSU) > SSU processome > pre-40S ribosomal subunit nuclear assembly
Child terms with annotated genes: Protein biosynthesis > ribosome biogenesis > small ribosomal subunit (SSU) > SSU processome > pre-40S ribosomal subunit nuclear assembly > MPP10 module > assembly factor (Imp3) (6); Protein biosynthesis > ribosome biogenesis > small ribosomal subunit (SSU) > SSU processome > pre-40S ribosomal subunit nuclear assembly > MPP10 module > assembly factor (Imp4) (2); Protein biosynthesis > ribosome biogenesis > small ribosomal subunit (SSU) > SSU processome > pre-40S ribosomal subunit nuclear assembly > MPP10 module > assembly factor (Mpp10) (4)

Protein biosynthesis > ribosome biogenesis > small ribosomal subunit (SSU) > SSU processome > pre-40S ribosomal subunit nuclear assembly > MPP10 module > assembly factor (Imp3) (6):
- DexiUA01G0018320
- Dexi4B01G0010220
- Dexi1B01G0017550
- Dexi1A01G0018940
- Dexi7B01G0022540
- Dexi4A01G0009870

Protein biosynthesis > ribosome biogenesis > small ribosomal subunit (SSU) > SSU processome > pre-40S ribosomal subunit nuclear assembly > MPP10 module > assembly factor (Imp4) (2):
Dexi6B01G0004060, Dexi6A01G0004400

Protein biosynthesis > ribosome biogenesis > small ribosomal subunit (SSU) > SSU processome > pre-40S ribosomal subunit nuclear assembly > MPP10 module > assembly factor (Mpp10) (4):
Dexi3A01G0002100, Dexi3B01G0002110, Dexi8A01G0002150, Dexi8B01G0001970
